EMBL GEMs Paracoccus sanguinis DSM 29303: Aromatic Compounds Degradation, B Ketoadipate pathway
Organism: Paracoccus sanguinis DSM 29303
12 reactions and 11 genes.
The model file names no subsystems; reactions are grouped by the subsystem or pathway that their identifiers have in BiGG, VMH, KEGG or MetaCyc, so a group may be only a fragment of its pathway.

reaction | equation | compartment | EC | gene rule | PMID
4 hydroxybenzoate NADPHoxygen oxidoreductase  3 hydroxylating | 4-Hydroxybenzoate + H+ + Nicotinamide adenine dinucleotide phosphate - reduced + O2 => H2O + Nicotinamide adenine dinucleotide phosphate + 3,4-Dihydroxybenzoate | cytosol | 1.14.13.33 | WP_036699898.1 | -
Protocatechuate 3 4 dioxygenase | O2 + 3,4-Dihydroxybenzoate => 2 H+ + Cis,cis-Butadiene-1,2,4-tricarboxylate | cytosol | 1.13.11.3 | WP_036734281.1 and WP_036734296.1 | -
MUCCY kt | H+ + Cis,cis-Butadiene-1,2,4-tricarboxylate => 4-Carboxymuconolactone | cytosol | 5.5.1.2 | WP_052176452.1 | -
4CMLCL kt | H+ + 4-Carboxymuconolactone => CO2 + 5-Oxo-4,5-dihydrofuran-2-acetate | cytosol | 4.1.1.44 | WP_036734279.1 | -
Mucolactone isomerase | Mucolactone <=> 5-Oxo-4,5-dihydrofuran-2-acetate | cytosol | 5.3.3.4 | WP_036700720.1 | -
3-oxoadipate enol-lactone hydrolase | H2O + 5-Oxo-4,5-dihydrofuran-2-acetate => H+ + 3-Oxoadipate | cytosol | 3.1.1.24 | WP_036734276.1 | -
3-oxoadipate CoA-transferase | Succinyl-CoA + 3-Oxoadipate => 3-Oxoadipyl-CoA + Succinate | cytosol | 2.8.3.6 | - | -
Benzoate 1,2-dioxygenase | H+ + Nicotinamide adenine dinucleotide - reduced + O2 + Benzoate => Nicotinamide adenine dinucleotide + Cis-1,2-Dihydroxycyclohexa-3,5-diene-1-carboxylate | cytosol | 1.14.12.10 | - | -
1,2-dihydrodihydroxybenzoate dehydrogenase | Nicotinamide adenine dinucleotide + Cis-1,2-Dihydroxycyclohexa-3,5-diene-1-carboxylate => CO2 + Nicotinamide adenine dinucleotide - reduced + Catechol | cytosol | 1.3.1.25 | WP_036734122.1 | -
Catechol 1,2-dioxygenase; | O2 + Catechol => 2 H+ + Cis,cis-Muconate | cytosol | 1.13.11.1 | WP_036734116.1 | -
Muconate cycloisomerase | H+ + Cis,cis-Muconate <=> Mucolactone | cytosol | 5.5.1.1 | WP_052176438.1 | -
Dehydroshikimate dehydratase | 3-Dehydroshikimate => H2O + 3,4-Dihydroxybenzoate | cytosol | 4.2.1.118 | WP_036733281.1 | -

Genes: WP_036734279.1, WP_036699898.1, WP_036734122.1, WP_036734116.1, WP_036733281.1, WP_052176438.1, WP_052176452.1, WP_036700720.1, WP_036734276.1, WP_036734281.1, WP_036734296.1